A KEGG organism pathway
Organism: Niveispirillum cyanobacteriorum (Prokaryotes > Bacteria > Alphaproteobacteria > Niveispirillum)
Genes are placed on KEGG's reference pathway by orthology. The organism may not use every step.

Reaction sequence 1
(1) D-Glucose 1-phosphate => dTDP-glucose. dTTP + D-Glucose 1-phosphate <=> Diphosphate + dTDP-glucose (R02328, EC 2.7.7.24). Catalysed by glucose-1-phosphate thymidylyltransferase: rfbA (C0V82_21770).
(2) dTDP-glucose => dTDP-4-oxo-6-deoxy-D-glucose. dTDP-glucose <=> dTDP-4-oxo-6-deoxy-D-glucose + H2O (R06513, EC 4.2.1.46). Catalysed by dTDP-glucose 4,6-dehydratase: rfbB (C0V82_21775).
(3) dTDP-4-oxo-6-deoxy-D-glucose <=> dTDP-4-dehydro-beta-L-rhamnose (R06514, EC 5.1.3.13). Catalysed by dTDP-4-dehydrorhamnose 3,5-epimerase: rfbC (C0V82_21780).
(4) dTDP-4-dehydro-beta-L-rhamnose => dTDP-L-rhamnose. dTDP-L-rhamnose + NADP+ <=> dTDP-4-dehydro-beta-L-rhamnose + NADPH + H+ (R02777, EC 1.1.1.133). Catalysed by dTDP-4-dehydrorhamnose reductase: rfbD (C0V82_21765).

The pathway described above: Polyketide sugar unit biosynthesis - Niveispirillum cyanobacteriorum
KEGG pathway ncb00523
Class: Metabolism > Metabolism of terpenoids and polyketides

Modules complete in this genome
* dTDP-L-Rha biosynthesis, Glc-1P => dTDP-L-Rha (M00793)
